Vesicle trafficking > post-Golgi trafficking > vesicle tethering > RAB-GTPase membrane association > RAB-GTPase geranylgeranyltransferase (RGT) complex
Capsicum annuum, MapMan bin assignment (PLAZA 5.0)

Identifier: 22.3.4.4.1
Parent bin: Vesicle trafficking > post-Golgi trafficking > vesicle tethering > RAB-GTPase membrane association
Child terms with annotated genes: Vesicle trafficking > post-Golgi trafficking > vesicle tethering > RAB-GTPase membrane association > RAB-GTPase geranylgeranyltransferase (RGT) complex > subunit alpha (1); Vesicle trafficking > post-Golgi trafficking > vesicle tethering > RAB-GTPase membrane association > RAB-GTPase geranylgeranyltransferase (RGT) complex > subunit beta (1); Vesicle trafficking > post-Golgi trafficking > vesicle tethering > RAB-GTPase membrane association > RAB-GTPase geranylgeranyltransferase (RGT) complex > accessory subunit (1)

Vesicle trafficking > post-Golgi trafficking > vesicle tethering > RAB-GTPase membrane association > RAB-GTPase geranylgeranyltransferase (RGT) complex > subunit alpha (1):
CAN.G475.14

Vesicle trafficking > post-Golgi trafficking > vesicle tethering > RAB-GTPase membrane association > RAB-GTPase geranylgeranyltransferase (RGT) complex > subunit beta (1):
- CAN.G843.44

Vesicle trafficking > post-Golgi trafficking > vesicle tethering > RAB-GTPase membrane association > RAB-GTPase geranylgeranyltransferase (RGT) complex > accessory subunit (1):
- CAN.G1238.6
